# Two-component system - Paenibacillus sabinae
KEGG pathway psab02020
Organism: Paenibacillus sabinae (Prokaryotes > Bacteria > Bacilli > Paenibacillus)
Genes are placed on KEGG's reference pathway by orthology. The organism may not use every step.
Class: Environmental Information Processing > Signal transduction

Two-component signal transduction systems enable bacteria to sense, respond, and adapt to changes in their environment or in their intracellular state. Each two-component system consists of a sensor protein-histidine kinase (HK) and a response regulator (RR). In the prototypical two-component pathway, the sensor HK phosphorylates its own conserved His residue in response to a signal(s) in the environment. Subsequently, the phosphoryl group of HK is transferred onto a specific Asp residue on the RR. The activated RR can then effect changes in cellular physiology, often by regulating gene expression. Two-component pathways thus often enable cells to sense and respond to stimuli by inducing changes in transcription.

Interactions and regulation (reference wiring, genes placed by orthology):
* Orthophosphate is linked to PSAB_08670 [phoR]/PSAB_22635 [phoR] (relation type not given).
* PSAB_08670 [phoR]/PSAB_22635 [phoR] activates PSAB_08675 [phoB1] by phosphorylation.
* PSAB_08675 [phoB1] induces expression of PSAB_21865 [ALP].
* PSAB_13355 [regX3] induces expression of PSAB_21865 [ALP] and phosphate-binding protein pstS PBP/PSAB_18610 [pstS].
* PSAB_22365 [degS] activates PSAB_22360 [degU] by phosphorylation.
* Potassium cation activates PSAB_12625 [kdpD]/PSAB_12660 [kdpD]/PSAB_21285 [kdpD].
* PSAB_12625 [kdpD]/PSAB_12660 [kdpD]/PSAB_21285 [kdpD] activates PSAB_12655 [kdpE] by phosphorylation.
* PSAB_12655 [kdpE] induces expression of PSAB_12640 [kdpA], PSAB_12635 [kdpB] and PSAB_12630 [kdpC].
* Bacitracin/Ramoplanin A2/Vancomycin is linked to PSAB_20290 [liaS]/PSAB_04710 [liaS]/PSAB_08175 [liaS] (relation type not given).
* PSAB_20290 [liaS]/PSAB_04710 [liaS]/PSAB_08175 [liaS] activates PSAB_20285 [liaR]/PSAB_08180 [liaR] by phosphorylation.
* PSAB_20285 [liaR]/PSAB_08180 [liaR] induces expression of PSAB_06920 [liaH], PSAB_20290 [liaS]/PSAB_04710 [liaS]/PSAB_08175 [liaS] and PSAB_20285 [liaR]/PSAB_08180 [liaR].
* Oxygen is linked to PSAB_16070 [resE] (relation type not given).
* PSAB_16070 [resE] activates PSAB_16075 [resD]/PSAB_10310 [resD]/PSAB_12775 [resD] by phosphorylation.
* PSAB_16075 [resD]/PSAB_10310 [resD]/PSAB_12775 [resD] induces expression of PSAB_19750 [COX15].
* PSAB_24040 [vicK] activates PSAB_24045 [vicR]/PSAB_24165 [vicR]/PSAB_02295 [vicR] by phosphorylation.
* PSAB_24045 [vicR]/PSAB_24165 [vicR]/PSAB_02295 [vicR] induces expression of PSAB_15175 [sacB]/PSAB_15180 [sacB].
* PSAB_15270 [saeS] activates PSAB_15265 [saeR] by phosphorylation.
* PSAB_09245 [rpoN] induces expression of PSAB_22170 [pilA].
* PSAB_05250 [yxdK] activates PSAB_05255 [yxdJ] by phosphorylation.
* PSAB_05255 [yxdJ] induces expression of PSAB_05245 [yxdL] and PSAB_05240 [yxdM].
* The complex of PSAB_12055 [cheA]/PSAB_14695 [cheA] + PSAB_03120 [mcp] group (PSAB_03120 [mcp], PSAB_01820 [mcp], PSAB_04570 [mcp], PSAB_09190 [mcp], PSAB_09460 [mcp], PSAB_09500 [mcp], PSAB_06400 [mcp], PSAB_22760 [mcp], PSAB_22845 [mcp], PSAB_11600 [mcp], PSAB_11635 [mcp], PSAB_16060 [mcp], PSAB_07890 [mcp]) + PSAB_14690 [cheW] activates PSAB_14745 [cheY] and PSAB_14700 [cheB] by phosphorylation.
* PSAB_14700 [cheB] inhibits PSAB_03120 [mcp] group by demethylation.
* PSAB_15880 [cheR]/PSAB_20830 [cheR] activates PSAB_03120 [mcp] group by methylation.
* PSAB_13115 [arlS] activates PSAB_13120 [arlR] by phosphorylation.
* PSAB_18260 [spo0B] activates PSAB_16570 [spo0A] by phosphorylation.
* PSAB_00415 [kinE]/PSAB_02730 [kinE] activates PSAB_16570 [spo0A] by phosphorylation.
* L-Glutamine is linked to PSAB_03260 [glnK]/PSAB_12730 [glnK] (relation type not given).
* PSAB_03260 [glnK]/PSAB_12730 [glnK] activates PSAB_03265 [glnL]/PSAB_12735 [glnL] by phosphorylation.
* PSAB_02270 [yesM] group (PSAB_02270 [yesM], PSAB_02505 [yesM], PSAB_03755 [yesM], PSAB_00915 [yesM], PSAB_15530 [yesM], PSAB_19415 [yesM], PSAB_09430 [yesM], PSAB_07225 [yesM], PSAB_05155 [yesM], PSAB_20090 [yesM], PSAB_20335 [yesM], PSAB_10355 [yesM], PSAB_10585 [yesM], PSAB_14595 [yesM], PSAB_06345 [yesM], PSAB_17170 [yesM], PSAB_17140 [yesM], PSAB_17960 [yesM], PSAB_11515 [yesM], PSAB_23555 [yesM]) activates PSAB_02275 [yesN] group (PSAB_02275 [yesN], PSAB_02510 [yesN], PSAB_03760 [yesN], PSAB_00920 [yesN], PSAB_15535 [yesN], PSAB_19410 [yesN], PSAB_09435 [yesN], PSAB_07230 [yesN], PSAB_11510 [yesN], PSAB_23550 [yesN], PSAB_05160 [yesN], PSAB_17965 [yesN], PSAB_07550 [yesN], PSAB_20330 [yesN], PSAB_10360 [yesN], PSAB_10580 [yesN], PSAB_14575 [yesN], PSAB_06350 [yesN], PSAB_22870 [yesN], PSAB_17165 [yesN], PSAB_17135 [yesN], PSAB_20095 [yesN]) by phosphorylation.
* PSAB_22335 [flgM] inhibits PSAB_14670 [fliA].

Genes:
* PSAB_08670: two-component sensor histidine kinase [K07636; EC 2.7.13.3]
* PSAB_22635: integral membrane sensor signal transduction histidine kinase [K07636; EC 2.7.13.3]
* PSAB_08675: putative transcriptional regulator [K07658]
* PSAB_21865: alkaline phosphatase [K01077; EC 3.1.3.1]
* PSAB_13355: transcriptional regulator [K07776]
* phosphate-binding protein pstS PBP (PSAB_12090): Flags: Precursor [K02040]
* PSAB_18610: phosphate binding protein [K02040]
* PSAB_21980: trypsin-like serine protease, typically periplasmic, containing C-terminal PDZ domain [K04771; EC 3.4.21.107]
* PSAB_24015: peptidase s1 and s6 chymotrypsin/hap [K04771; EC 3.4.21.107]
* PSAB_08185: HtrA2 peptidase [K04771; EC 3.4.21.107]
* PSAB_04095: peptidase S1 and S6 chymotrypsin/Hap [K04771; EC 3.4.21.107]
* PSAB_22300: flagellin [K02406]
* PSAB_14670: RNA polymerase sigma factor rpoD Sigma-70 [K02405]
* PSAB_00430: chemotaxis protein MotA [K02556]
* PSAB_22005: MotA/TolQ/ExbB proton channel [K02556]
* PSAB_12625: potassium-transporting ATPase subunit D [K07646; EC 2.7.13.3]
* PSAB_12660: two-component system OmpR family sensor histidine kinase KdpD [K07646; EC 2.7.13.3]
* PSAB_21285: UspA domain-containing protein [K07646; EC 2.7.13.3]
* PSAB_12655: transcriptional regulatory protein yycF [K07667]
* PSAB_12640: potassium-transporting ATPase subunit A [K01546]
* PSAB_12635: K+-transporting ATPase subunit B [K01547; EC 7.2.2.6]
* PSAB_12630: K+-transporting ATPase subunit C [K01548]
* PSAB_19175: transport protein [K07793]
* PSAB_19180: hypothetical protein [K07794]
* PSAB_19170: putative transport protein [K07795]
* PSAB_16070: multi-sensor signal transduction histidine kinase [K07651; EC 2.7.13.3]
* PSAB_16075: winged helix family two component transcriptional regulator [K07775]
* PSAB_10310: sensory transduction protein [K07775]
* PSAB_12775: sensory transduction protein [K07775]
* PSAB_19750: cytochrome oxidase assembly [K02259; EC 1.17.99.9]
* PSAB_24040: sensor protein yycG [K07652; EC 2.7.13.3]
* PSAB_24045: transcriptional regulatory protein yycF [K07668]
* PSAB_24165: two-component response regulator [K07668]
* PSAB_02295: transcriptional regulator [K07668]
* PSAB_15175: levansucrase [K00692; EC 2.4.1.10]
* PSAB_15180: levansucrase [K00692; EC 2.4.1.10]
* PSAB_08190: winged helix family two component transcriptional regulator [K07669]
* dnaA (PSAB_00005): chromosomal replication initiation protein [K02313]
* PSAB_15270: sensor histidine kinase [K10681; EC 2.7.13.3]
* PSAB_15265: DNA-binding response regulator [K10682]
* PSAB_23115: putative lysylphosphatidylglycerol synthetase [K14205; EC 2.3.2.3]
* PSAB_05250: integral membrane sensor signal transduction histidine kinase [K11633; EC 2.7.13.3]
* PSAB_05255: winged helix family two component transcriptional regulator [K11634]
* PSAB_05245: ABC transporter-like protein [K11635]
* PSAB_05240: hypothetical protein [K11636]
* PSAB_13255: D-alanyl-D-alanine dipeptidase [K08641; EC 3.4.13.22]
* PSAB_22730: peptidase M15B and M15C DD-carboxypeptidase VanY/endolysin [K07260; EC 3.4.17.14]
* PSAB_01315: VanY protein [K07260; EC 3.4.17.14]
* PSAB_13115: signal transduction histidine kinase [K18940; EC 2.7.13.3]
* PSAB_13120: sensory transduction protein [K18941]
* PSAB_13645: nisin leader peptide-processing serine protease NisP [K20486; EC 3.4.21.-]
* PSAB_23215: nisin leader peptide-processing serine protease NisP [K20486; EC 3.4.21.-]
* PSAB_23750: histidine kinase [K07697; EC 2.7.13.3]
* PSAB_04690: integral membrane sensor signal transduction histidine kinase [K07697; EC 2.7.13.3]
* PSAB_00415: multi-sensor signal transduction histidine kinase [K13533; EC 2.7.13.3]
* PSAB_02730: multi-sensor signal transduction histidine kinase [K13533; EC 2.7.13.3]
* PSAB_18260: sporulation initiation phosphotransferase Spo0B [K06375; EC 2.7.-.-]
* PSAB_16570: sporulation transcriptional activator Spo0A [K07699]
* PSAB_04110: NAD-dependent malic enzyme [K00027; EC 1.1.1.38]
* PSAB_10780: malic protein NAD-binding protein [K00027; EC 1.1.1.38]
* PSAB_05120: post-translational modification of quorum-sensing peptide protein [K07813]
* PSAB_15610: Accessory protein regulator B [K07813]
* PSAB_22305: carbon storage regulator [K03563]
* PSAB_01690: hypothetical protein [K02253]
* PSAB_22365: Histidine kinase [K07777; EC 2.7.13.3]
* PSAB_22360: DegU family transcriptional regulator [K07692]
* PSAB_20290: signal transduction histidine kinase [K11617; EC 2.7.13.3]
* PSAB_04710: signal transduction histidine kinase [K11617; EC 2.7.13.3]
* PSAB_08175: integral membrane sensor signal transduction histidine kinase [K11617; EC 2.7.13.3]
* PSAB_20285: chemotaxis protein CheY [K11618]
* PSAB_08180: LuxR family two component transcriptional regulator [K11618]
* PSAB_06920: phage shock protein a, pspa [K11620]
* PSAB_20295: cell wall-active antibiotics response protein [K11622]
* PSAB_08170: cell wall-active antibiotics response protein [K11622]
* PSAB_05810: flp pilus assembly protein, ATPase CpaF [K02283; EC 7.4.2.8]
* PSAB_06150: type II/IV secretion system protein [K02283; EC 7.4.2.8]
* PSAB_05815: Flp pilus assembly protein TadB [K12510]
* PSAB_05820: Type II secretion system F domain-containing protein [K12511]
* PSAB_14080: glutamine synthetase (glutamate--ammonia ligase) [K01915; EC 6.3.1.2]
* PSAB_08210: glutamine synthetase [K01915; EC 6.3.1.2]
* PSAB_18845: Aerobic C4-dicarboxylate transport protein [K11103]
* PSAB_09245: RNA polymerase sigma-54 factor [K03092]
* PSAB_22170: hypothetical protein [K02650]
* PSAB_12275: hydrogenase (NiFe) small subunit HydA [K06282; EC 1.12.99.6]
* PSAB_12280: [Ni/Fe] hydrogenase large subunit [K06281; EC 1.12.99.6]
* PSAB_15880: mcp methyltransferase, cher-type [K00575; EC 2.1.1.80]
* PSAB_20830: CheR-type MCP methyltransferase [K00575; EC 2.1.1.80]
* PSAB_03120: methyl-accepting chemotaxis sensory transducer with Cache sensor [K03406]
* PSAB_01820: methyl-accepting chemotaxis sensory transducer [K03406]
* PSAB_04570: methyl-accepting chemotaxis protein [K03406]
* PSAB_09190: methyl-accepting chemotaxis sensory transducer [K03406]
* PSAB_09460: methyl-accepting chemotaxis protein [K03406]
* PSAB_09500: methyl-accepting chemotaxis protein McpA [K03406]
* PSAB_06400: methyl-accepting chemotaxis protein [K03406]
* PSAB_22760: methyl-accepting chemotaxis protein mcpA (H1) [K03406]
* PSAB_22845: methyl-accepting chemotaxis protein [K03406]
* PSAB_11600: methyl-accepting chemotaxis sensory transducer [K03406]
* PSAB_11635: hypothetical protein [K03406]
* PSAB_16060: methyl-accepting chemotaxis sensory transducer [K03406]
* PSAB_07890: methyl-accepting chemotaxis sensory transducer [K03406]
* PSAB_14690: CheW protein [K03408]
* PSAB_12055: multi-sensor hybrid histidine kinase [K03407; EC 2.7.13.3]
* PSAB_14695: CheA signal transduction histidine kinase [K03407; EC 2.7.13.3]
* PSAB_14745: chemotaxis protein CheY [K03413]
* PSAB_14700: protein-glutamate methylesterase [K03412; EC 3.1.1.61, 3.5.1.44]
* PSAB_21000: PAS/PAC sensor hybrid histidine kinase [K11443]
* PSAB_16945: putative Crp/Fnr family transcriptional regulator [K10914]
* PSAB_03260: histidine kinase [K07717; EC 2.7.13.3]
* PSAB_12730: sensor-like histidine kinase ycbA [K07717; EC 2.7.13.3]
* PSAB_03265: response regulator receiver protein [K07719]
* PSAB_12735: sensory transduction protein [K07719]
* PSAB_02270: histidine kinase [K07718; EC 2.7.13.3]
* PSAB_02505: two-component sensor histidine kinase [K07718; EC 2.7.13.3]
* PSAB_03755: sensor with HAMP domain [K07718; EC 2.7.13.3]
* PSAB_00915: integral membrane sensor signal transduction histidine kinase [K07718; EC 2.7.13.3]
* PSAB_15530: two-component sensor histidine kinase [K07718; EC 2.7.13.3]
* PSAB_19415: sensor with HAMP domain [K07718; EC 2.7.13.3]
* PSAB_09430: histidine kinase internal region [K07718; EC 2.7.13.3]
* PSAB_07225: integral membrane sensor signal transduction histidine kinase [K07718; EC 2.7.13.3]
* PSAB_05155: histidine kinase [K07718; EC 2.7.13.3]
* PSAB_20090: two-component sensor histidine kinase [K07718; EC 2.7.13.3]
* PSAB_20335: signal transduction protein [K07718; EC 2.7.13.3]
* PSAB_10355: multi-sensor signal transduction histidine kinase [K07718; EC 2.7.13.3]
* PSAB_10585: sensor with HAMP domain [K07718; EC 2.7.13.3]
* PSAB_14595: sensor with HAMP domain [K07718; EC 2.7.13.3]
* PSAB_06345: two-component sensor histidine kinase [K07718; EC 2.7.13.3]
* PSAB_17170: sensor with HAMP domain [K07718; EC 2.7.13.3]
* PSAB_17140: two-component sensor kinase [K07718; EC 2.7.13.3]
* PSAB_17960: integral membrane sensor signal transduction histidine kinase [K07718; EC 2.7.13.3]
* PSAB_11515: integral membrane sensor signal transduction histidine kinase [K07718; EC 2.7.13.3]
* PSAB_23555: signal transduction histidine kinase LytS [K07718; EC 2.7.13.3]
* PSAB_02275: AraC family transcriptional regulator [K07720]
* PSAB_02510: response regulator containing CheY-like receiver domain and AraC-type DNA-binding domain [K07720]
* PSAB_03760: AraC family transcriptional regulator [K07720]
* PSAB_00920: AraC family transcriptional regulator [K07720]
* PSAB_15535: two component transcriptional regulator [K07720]
* PSAB_19410: AraC family transcriptional regulator [K07720]
* PSAB_09435: hypothetical protein [K07720]
* PSAB_07230: two component AraC family transcriptional regulator [K07720]
* PSAB_11510: two component AraC family transcriptional regulator [K07720]
* PSAB_23550: two component AraC family transcriptional regulator [K07720]
* PSAB_05160: response regulatory protein [K07720]
* PSAB_17965: two component AraC family transcriptional regulator [K07720]
* PSAB_07550: chemotaxis response regulator protein-glutamate methylesterase [K07720]
* PSAB_20330: hypothetical protein [K07720]
* PSAB_10360: two component transcriptional regulator, arac family protein [K07720]
* PSAB_10580: AraC family transcriptional regulator [K07720]
* PSAB_14575: two component AraC family transcriptional regulator [K07720]
* PSAB_06350: two component AraC family transcriptional regulator [K07720]
* PSAB_22870: hypothetical protein [K07720]
* PSAB_17165: AraC family transcriptional regulator [K07720]
* PSAB_17135: AraC family transcriptional regulator [K07720]
* PSAB_20095: AraC family transcriptional regulator [K07720]
* PSAB_24000: cytochrome bd ubiquinol oxidase subunit I [K00425; EC 7.1.1.7]
* PSAB_23995: cytochrome d ubiquinol oxidase subunit II [K00426; EC 7.1.1.7]
* PSAB_13960: protein tyrosine phosphatase [K25307; EC 3.1.3.48]
* PSAB_22530: UDP-N-acetylglucosamine 2-epimerase [K01791; EC 5.1.3.14]
* PSAB_18895: UDP-N-acetylglucosamine 2-epimerase [K01791; EC 5.1.3.14]
* PSAB_20825: histidine kinase [K20974; EC 2.7.13.3]
* PSAB_22335: anti-sigma-28 factor flgm family protein [K02398]

Compounds on the reference map, across all species:
Oxygen; Orthophosphate; L-Glutamate; D-Glucose; Manganese; Oxaloacetate; Zinc cation; Succinate; L-Aspartate; L-Glutamine; Copper; Nitrite; D-Glucose 6-phosphate; Fumarate; (S)-Malate; Citrate; Acetoacetate; CO; Potassium cation; Nitrate; Hydrogen; Nickel; Magnesium cation; Ubiquinone; Nitric oxide; L-Noradrenaline; Nitrogen; L-Adrenaline; Menaquinone; L-Fucose; Trimethylamine N-oxide; Bacitracin; Tetrathionate; (3R)-3-Hydroxydodecanoyl-[acyl-carrier protein]; 2-Demethylmenaquinone; Fe-enterobactin; Vancomycin; Lead; Polymyxin B; N-(3-(S)-Hydroxybutyryl)homoserine lactone; 3-Hydroxy-palmitic acid methyl ester; Ramoplanin A2; Colistin sulfate; Fe3+; AI-2; 3',5'-Cyclic diGMP; CAI-1; 12-Methyltetradecanoic acid; cis-11-Methyl-2-dodecenoic acid; AIP-1; CSP; AIP-2; AIP-3; AIP-4; AgrD1 peptide

Related pathways:
* Oxidative phosphorylation; Peptidoglycan biosynthesis; Nitrogen metabolism; Bacterial chemotaxis; Flagellar assembly; Bacterial secretion system
